A KEGG organism pathway
Organism: Macrococcus epidermidis (Prokaryotes > Bacteria > Bacilli > Macrococcus)
The steps and any description are KEGG's general ones. This genome's genes are matched to them by orthology.
Only part of this genome's gene assignments is listed here.

Reaction sequence 1
1. Chorismate <=> Isochorismate (R01717, EC 5.4.4.2). Catalysed by menaquinone-specific isochorismate synthase: KFV12_10125.
2. Isochorismate => 2-Succinyl-5-enolpyruvyl-6-hydroxy-3-cyclohexene-1-carboxylate. Isochorismate + 2-Oxoglutarate <=> 2-Succinyl-5-enolpyruvyl-6-hydroxy-3-cyclohexene-1-carboxylate + CO2 (R08165, EC 2.2.1.9). Catalysed by 2-succinyl-5-enolpyruvyl-6-hydroxy-3-cyclohexene-1-carboxylate synthase: menD (KFV12_10120).
3. 2-Succinyl-5-enolpyruvyl-6-hydroxy-3-cyclohexene-1-carboxylate => (1R,6R)-6-Hydroxy-2-succinylcyclohexa-2,4-diene-1-carboxylate. 2-Succinyl-5-enolpyruvyl-6-hydroxy-3-cyclohexene-1-carboxylate <=> (1R,6R)-6-Hydroxy-2-succinylcyclohexa-2,4-diene-1-carboxylate + Pyruvate (R08166, EC 4.2.99.20). Catalysed by 2-succinyl-6-hydroxy-2,4-cyclohexadiene-1-carboxylate synthase: menH (KFV12_10115).
4. (1R,6R)-6-Hydroxy-2-succinylcyclohexa-2,4-diene-1-carboxylate => 2-Succinylbenzoate. 2-Succinylbenzoate + H2O <=> (1R,6R)-6-Hydroxy-2-succinylcyclohexa-2,4-diene-1-carboxylate (R04031, EC 4.2.1.113). Catalysed by o-succinylbenzoate synthase: KFV12_10095.
5. 2-Succinylbenzoate => 2-Succinylbenzoyl-CoA. ATP + 2-Succinylbenzoate + CoA <=> AMP + Diphosphate + 2-Succinylbenzoyl-CoA (R04030, EC 6.2.1.26). Catalysed by o-succinylbenzoate---CoA ligase: menE (KFV12_10100).
6. 2-Succinylbenzoyl-CoA <=> 1,4-Dihydroxy-2-naphthoyl-CoA. 2-Succinylbenzoyl-CoA <=> 1,4-Dihydroxy-2-naphthoyl-CoA + H2O (R07263, EC 4.1.3.36). Catalysed by naphthoate synthase: menB (KFV12_10110).
7. 1,4-Dihydroxy-2-naphthoyl-CoA => 1,4-Dihydroxy-2-naphthoate. 1,4-Dihydroxy-2-naphthoyl-CoA + H2O <=> 1,4-Dihydroxy-2-naphthoate + CoA (R07262, EC 3.1.2.28). Catalysed by 1,4-dihydroxy-2-naphthoyl-CoA hydrolase: KFV12_04355.
8. 1,4-Dihydroxy-2-naphthoate + all-trans-Polyprenyl diphosphate => Demethylmenaquinol. all-trans-Polyprenyl diphosphate + 1,4-Dihydroxy-2-naphthoate <=> Demethylmenaquinol + Diphosphate + CO2 (R10757, EC 2.5.1.74). Catalysed by 1,4-dihydroxy-2-naphthoate polyprenyltransferase: KFV12_10130.
9. Demethylmenaquinol => Menaquinol. Demethylmenaquinol + S-Adenosyl-L-methionine <=> Menaquinol + S-Adenosyl-L-homocysteine (R09736, EC 2.1.1.163). Catalysed by demethylmenaquinone methyltransferase / 2-methoxy-6-polyprenyl-1,4-benzoquinol methylase: KFV12_07715.

Further reactions
  2-Methoxy-6-all-trans-polyprenyl-1,4-benzoquinol => 5-Methoxy-2-methyl-3-(all-trans-polyprenyl)benzene-1,4-diol. S-Adenosyl-L-methionine + 2-Methoxy-6-all-trans-polyprenyl-1,4-benzoquinol <=> S-Adenosyl-L-homocysteine + 5-Methoxy-2-methyl-3-(all-trans-polyprenyl)benzene-1,4-diol (R09737, EC 2.1.1.201). Catalysed by demethylmenaquinone methyltransferase / 2-methoxy-6-polyprenyl-1,4-benzoquinol methylase: KFV12_07715.
  2-Polyprenyl-6-methoxy-1,4-benzoquinone + S-Adenosyl-L-methionine <=> 2-Polyprenyl-3-methyl-6-methoxy-1,4-benzoquinone + S-Adenosyl-L-homocysteine (R08774). Catalysed by demethylmenaquinone methyltransferase / 2-methoxy-6-polyprenyl-1,4-benzoquinol methylase: KFV12_07715.

This pathway is Ubiquinone and other terpenoid-quinone biosynthesis - Macrococcus epidermidis.
KEGG pathway mepi00130
Class: Metabolism > Metabolism of cofactors and vitamins

Ubiquinone (UQ), also called coenzyme Q, and plastoquinone (PQ) are electron carriers in oxidative phosphorylation and photosynthesis, respectively. The quinoid nucleus of ubiquinone is derived from the shikimate pathway; 4-hydroxybenzoate is directly formed from chorismate in bacteria, while it can be formed from either chorismate or tyrosine in yeast. The following biosynthesis of terpenoid moiety involves reactions of prenylation, decarboxylation, and three hydroxylations alternating with three methylations. The order of these reactions are somewhat different between bacteria and yeast. Phylloquinone (vitamin K1), menaquinone (vitamin K2), and tocopherol (vitamin E) are fat-soluble vitamins. Phylloquinone is a compound present in all photosynthetic plants serving as a cofactor for photosystem I-mediated electron transport. Menaquinone is an obligatory component of the electron-transfer pathway in bacteria.

Modules complete in this genome
  Menaquinone biosynthesis, chorismate (+ polyprenyl-PP) => menaquinol (M00116)
